Folate biosynthesis - Paenibacillus polysaccharolyticus WG01
KEGG pathway ppos00790
Organism: Paenibacillus polysaccharolyticus WG01
Projected from a reference pathway through KEGG orthologs, so not all of it need apply to this organism.
Only part of this genome's gene assignments is listed here.
Class: Metabolism > Metabolism of cofactors and vitamins

[Reactions]
- GTP => 2,5-Diamino-6-(5-phospho-D-ribosylamino)pyrimidin-4(3H)-one. GTP + 4 H2O <=> Formate + 2,5-Diamino-6-(5-phospho-D-ribosylamino)pyrimidin-4(3H)-one + 2 Orthophosphate (R00425, EC 3.5.4.25). Catalysed by 3,4-dihydroxy 2-butanone 4-phosphate synthase / GTP cyclohydrolase II: ribBA (ACBP56_35910).
- 7-Carboxy-7-carbaguanine => 7-Cyano-7-carbaguanine. 2 ATP + Ammonia + 7-Carboxy-7-carbaguanine <=> 2 AMP + 2 Diphosphate + 7-Cyano-7-carbaguanine (R09978, EC 6.3.4.20). Catalysed by 7-cyano-7-deazaguanine synthase: queC (ACBP56_11700).
